Organism: Sphaeramia orbicularis. Proteins placed by automatic annotation (unreviewed entries).

Member: hyaluronan synthase (EC 2.4.1.212). Genes: has2 (A0A673A1G6)
  N-acetyl-beta-D-glucosaminyl-(1->4)-[hyaluronan](n) + UDP-alpha-D-glucuronate = [hyaluronan](n+1) + UDP + H(+) [RHEA:12528]
  [hyaluronan](n) + UDP-N-acetyl-alpha-D-glucosamine = N-acetyl-beta-D-glucosaminyl-(1->4)-[hyaluronan](n) + UDP + H(+) [RHEA:20465]

Pathway: hyaluronan biosynthesis (glycan biosynthesis) in Sphaeramia orbicularis.
